Pathway: Fatty acid biosynthesis - Larimichthys crocea (large yellow croaker)
KEGG pathway lco00061
Organism: Larimichthys crocea (large yellow croaker) (Eukaryotes > Animals > Fishes > other Teleostei)
Genes are placed on KEGG's reference pathway by orthology. The organism may not use every step.
Class: Metabolism > Lipid metabolism

## Fatty acid biosynthesis, elongation (module M00083, complete in this genome)
1) Acetyl-[acyl-carrier protein] + Malonyl-[acyl-carrier protein] => Acetoacetyl-[acp]. Acetyl-[acyl-carrier protein] + Malonyl-[acyl-carrier protein] <=> Acetoacetyl-[acp] + CO2 + Acyl-carrier protein (R04355, EC 2.3.1.179, 2.3.1.85). Catalysed by fatty acid synthase, animal type: fasn (104927028); 3-oxoacyl-[acyl-carrier-protein] synthase II: oxsm (104935333).
2) Acetoacetyl-[acp] <=> (3R)-3-Hydroxybutanoyl-[acyl-carrier protein]. (3R)-3-Hydroxybutanoyl-[acyl-carrier protein] + NADP+ <=> Acetoacetyl-[acp] + NADPH + H+ (R04533, EC 2.3.1.85, 1.1.1.-). Catalysed by fatty acid synthase, animal type: fasn; carbonyl reductase 4 / 3-oxoacyl-[acyl-carrier protein] reductase beta subunit: cbr4 (104919073).
3) (3R)-3-Hydroxybutanoyl-[acyl-carrier protein] <=> But-2-enoyl-[acyl-carrier protein]. (3R)-3-Hydroxybutanoyl-[acyl-carrier protein] <=> But-2-enoyl-[acyl-carrier protein] + H2O (R04428, EC 2.3.1.85, 4.2.1.-). Catalysed by fatty acid synthase, animal type: fasn; 3-hydroxyacyl-thioester dehydratase, animal type: rpp14 (104940354).
4) But-2-enoyl-[acyl-carrier protein] <=> Butyryl-[acp]. Butyryl-[acp] + NADP+ <=> But-2-enoyl-[acyl-carrier protein] + NADPH + H+ (R04430, EC 2.3.1.85, 1.3.1.-). Catalysed by fatty acid synthase, animal type: fasn; mitochondrial enoyl-[acyl-carrier protein] reductase / trans-2-enoyl-CoA reductase: mecr (104919565).
5) Butyryl-[acp] + Malonyl-[acyl-carrier protein] => 3-Oxohexanoyl-[acp]. Butyryl-[acp] + Malonyl-[acyl-carrier protein] <=> 3-Oxohexanoyl-[acp] + CO2 + Acyl-carrier protein (R04952, EC 2.3.1.179, 2.3.1.85). Catalysed by fatty acid synthase, animal type: fasn; 3-oxoacyl-[acyl-carrier-protein] synthase II: oxsm.
6) 3-Oxohexanoyl-[acp] <=> (3R)-3-Hydroxyhexanoyl-[acyl-carrier protein]. (3R)-3-Hydroxyhexanoyl-[acyl-carrier protein] + NADP+ <=> 3-Oxohexanoyl-[acp] + NADPH + H+ (R04953, EC 2.3.1.85, 1.1.1.-). Catalysed by fatty acid synthase, animal type: fasn; carbonyl reductase 4 / 3-oxoacyl-[acyl-carrier protein] reductase beta subunit: cbr4.
7) (3R)-3-Hydroxyhexanoyl-[acyl-carrier protein] <=> trans-Hex-2-enoyl-[acp]. (3R)-3-Hydroxyhexanoyl-[acyl-carrier protein] <=> trans-Hex-2-enoyl-[acp] + H2O (R04954, EC 2.3.1.85, 4.2.1.-). Catalysed by fatty acid synthase, animal type: fasn; 3-hydroxyacyl-thioester dehydratase, animal type: rpp14.
8) trans-Hex-2-enoyl-[acp] <=> Hexanoyl-[acp]. Hexanoyl-[acp] + NADP+ <=> trans-Hex-2-enoyl-[acp] + NADPH + H+ (R04956, EC 2.3.1.85, 1.3.1.-). Catalysed by fatty acid synthase, animal type: fasn; mitochondrial enoyl-[acyl-carrier protein] reductase / trans-2-enoyl-CoA reductase: mecr.
9) Hexanoyl-[acp] + Malonyl-[acyl-carrier protein] => 3-Oxooctanoyl-[acp]. Hexanoyl-[acp] + Malonyl-[acyl-carrier protein] <=> 3-Oxooctanoyl-[acp] + CO2 + Acyl-carrier protein (R04957, EC 2.3.1.179, 2.3.1.85). Catalysed by fatty acid synthase, animal type: fasn; 3-oxoacyl-[acyl-carrier-protein] synthase II: oxsm.
10) 3-Oxooctanoyl-[acp] <=> (3R)-3-Hydroxyoctanoyl-[acyl-carrier protein]. (3R)-3-Hydroxyoctanoyl-[acyl-carrier protein] + NADP+ <=> 3-Oxooctanoyl-[acp] + NADPH + H+ (R04536, EC 2.3.1.85, 1.1.1.-). Catalysed by fatty acid synthase, animal type: fasn; carbonyl reductase 4 / 3-oxoacyl-[acyl-carrier protein] reductase beta subunit: cbr4.
11) (3R)-3-Hydroxyoctanoyl-[acyl-carrier protein] <=> trans-Oct-2-enoyl-[acp]. (3R)-3-Hydroxyoctanoyl-[acyl-carrier protein] <=> trans-Oct-2-enoyl-[acp] + H2O (R04537, EC 2.3.1.85, 4.2.1.-). Catalysed by fatty acid synthase, animal type: fasn; 3-hydroxyacyl-thioester dehydratase, animal type: rpp14.
12) trans-Oct-2-enoyl-[acp] <=> Octanoyl-[acp]. Octanoyl-[acp] + NADP+ <=> trans-Oct-2-enoyl-[acp] + NADPH + H+ (R04959, EC 2.3.1.85, 1.3.1.-). Catalysed by fatty acid synthase, animal type: fasn; mitochondrial enoyl-[acyl-carrier protein] reductase / trans-2-enoyl-CoA reductase: mecr.
13) Octanoyl-[acp] + Malonyl-[acyl-carrier protein] => 3-Oxodecanoyl-[acp]. Octanoyl-[acp] + Malonyl-[acyl-carrier protein] <=> 3-Oxodecanoyl-[acp] + CO2 + Acyl-carrier protein (R04960, EC 2.3.1.179, 2.3.1.85). Catalysed by fatty acid synthase, animal type: fasn; 3-oxoacyl-[acyl-carrier-protein] synthase II: oxsm.
14) 3-Oxodecanoyl-[acp] <=> (3R)-3-Hydroxydecanoyl-[acyl-carrier protein]. (3R)-3-Hydroxydecanoyl-[acyl-carrier protein] + NADP+ <=> 3-Oxodecanoyl-[acp] + NADPH (R04534, EC 2.3.1.85, 1.1.1.-). Catalysed by fatty acid synthase, animal type: fasn; carbonyl reductase 4 / 3-oxoacyl-[acyl-carrier protein] reductase beta subunit: cbr4.
15) (3R)-3-Hydroxydecanoyl-[acyl-carrier protein] <=> trans-Dec-2-enoyl-[acp]. (3R)-3-Hydroxydecanoyl-[acyl-carrier protein] <=> trans-Dec-2-enoyl-[acp] + H2O (R04535, EC 2.3.1.85, 4.2.1.-). Catalysed by fatty acid synthase, animal type: fasn; 3-hydroxyacyl-thioester dehydratase, animal type: rpp14.
16) trans-Dec-2-enoyl-[acp] <=> Decanoyl-[acp]. Decanoyl-[acp] + NADP+ <=> trans-Dec-2-enoyl-[acp] + NADPH + H+ (R04962, EC 2.3.1.85, 1.3.1.-). Catalysed by fatty acid synthase, animal type: fasn; mitochondrial enoyl-[acyl-carrier protein] reductase / trans-2-enoyl-CoA reductase: mecr.
17) Decanoyl-[acp] + Malonyl-[acyl-carrier protein] => 3-Oxododecanoyl-[acp]. Decanoyl-[acp] + Malonyl-[acyl-carrier protein] <=> 3-Oxododecanoyl-[acp] + CO2 + Acyl-carrier protein (R04963, EC 2.3.1.179, 2.3.1.85). Catalysed by fatty acid synthase, animal type: fasn; 3-oxoacyl-[acyl-carrier-protein] synthase II: oxsm.
18) 3-Oxododecanoyl-[acp] <=> (3R)-3-Hydroxydodecanoyl-[acyl-carrier protein]. (3R)-3-Hydroxydodecanoyl-[acyl-carrier protein] + NADP+ <=> 3-Oxododecanoyl-[acp] + NADPH + H+ (R04964, EC 2.3.1.85, 1.1.1.-). Catalysed by fatty acid synthase, animal type: fasn; carbonyl reductase 4 / 3-oxoacyl-[acyl-carrier protein] reductase beta subunit: cbr4.
19) (3R)-3-Hydroxydodecanoyl-[acyl-carrier protein] <=> trans-Dodec-2-enoyl-[acp]. (3R)-3-Hydroxydodecanoyl-[acyl-carrier protein] <=> trans-Dodec-2-enoyl-[acp] + H2O (R04965, EC 2.3.1.85, 4.2.1.-). Catalysed by fatty acid synthase, animal type: fasn; 3-hydroxyacyl-thioester dehydratase, animal type: rpp14.
20) trans-Dodec-2-enoyl-[acp] <=> Dodecanoyl-[acyl-carrier protein]. Dodecanoyl-[acyl-carrier protein] + NADP+ <=> trans-Dodec-2-enoyl-[acp] + NADPH + H+ (R04725, EC 2.3.1.85, 1.3.1.-). Catalysed by fatty acid synthase, animal type: fasn; mitochondrial enoyl-[acyl-carrier protein] reductase / trans-2-enoyl-CoA reductase: mecr.
21) Dodecanoyl-[acyl-carrier protein] + Malonyl-[acyl-carrier protein] => 3-Oxotetradecanoyl-[acp]. Dodecanoyl-[acyl-carrier protein] + Malonyl-[acyl-carrier protein] <=> 3-Oxotetradecanoyl-[acp] + CO2 + Acyl-carrier protein (R04726, EC 2.3.1.179, 2.3.1.85). Catalysed by fatty acid synthase, animal type: fasn; 3-oxoacyl-[acyl-carrier-protein] synthase II: oxsm.
22) 3-Oxotetradecanoyl-[acp] <=> (3R)-3-Hydroxytetradecanoyl-[acyl-carrier protein]. (3R)-3-Hydroxytetradecanoyl-[acyl-carrier protein] + NADP+ <=> 3-Oxotetradecanoyl-[acp] + NADPH + H+ (R04566, EC 2.3.1.85, 1.1.1.-). Catalysed by fatty acid synthase, animal type: fasn; carbonyl reductase 4 / 3-oxoacyl-[acyl-carrier protein] reductase beta subunit: cbr4.
23) (3R)-3-Hydroxytetradecanoyl-[acyl-carrier protein] <=> trans-Tetradec-2-enoyl-[acp]. (3R)-3-Hydroxytetradecanoyl-[acyl-carrier protein] <=> trans-Tetradec-2-enoyl-[acp] + H2O (R04568, EC 2.3.1.85, 4.2.1.-). Catalysed by fatty acid synthase, animal type: fasn; 3-hydroxyacyl-thioester dehydratase, animal type: rpp14.
24) trans-Tetradec-2-enoyl-[acp] <=> Tetradecanoyl-[acp]. Tetradecanoyl-[acp] + NADP+ <=> trans-Tetradec-2-enoyl-[acp] + NADPH + H+ (R04967, EC 2.3.1.85, 1.3.1.-). Catalysed by fatty acid synthase, animal type: fasn; mitochondrial enoyl-[acyl-carrier protein] reductase / trans-2-enoyl-CoA reductase: mecr.
25) Tetradecanoyl-[acp] + Malonyl-[acyl-carrier protein] => 3-Oxohexadecanoyl-[acp]. Tetradecanoyl-[acp] + Malonyl-[acyl-carrier protein] <=> 3-Oxohexadecanoyl-[acp] + CO2 + Acyl-carrier protein (R04968, EC 2.3.1.179, 2.3.1.85). Catalysed by fatty acid synthase, animal type: fasn; 3-oxoacyl-[acyl-carrier-protein] synthase II: oxsm.
26) 3-Oxohexadecanoyl-[acp] <=> (3R)-3-Hydroxypalmitoyl-[acyl-carrier protein]. (3R)-3-Hydroxypalmitoyl-[acyl-carrier protein] + NADP+ <=> 3-Oxohexadecanoyl-[acp] + NADPH + H+ (R04543, EC 2.3.1.85, 1.1.1.-). Catalysed by fatty acid synthase, animal type: fasn; carbonyl reductase 4 / 3-oxoacyl-[acyl-carrier protein] reductase beta subunit: cbr4.
27) (3R)-3-Hydroxypalmitoyl-[acyl-carrier protein] <=> trans-Hexadec-2-enoyl-[acp]. (3R)-3-Hydroxypalmitoyl-[acyl-carrier protein] <=> trans-Hexadec-2-enoyl-[acp] + H2O (R04544, EC 2.3.1.85, 4.2.1.-). Catalysed by fatty acid synthase, animal type: fasn; 3-hydroxyacyl-thioester dehydratase, animal type: rpp14.
28) trans-Hexadec-2-enoyl-[acp] <=> Hexadecanoyl-[acp]. Hexadecanoyl-[acp] + NADP+ <=> trans-Hexadec-2-enoyl-[acp] + NADPH + H+ (R04970, EC 2.3.1.85, 1.3.1.-). Catalysed by fatty acid synthase, animal type: fasn; mitochondrial enoyl-[acyl-carrier protein] reductase / trans-2-enoyl-CoA reductase: mecr.

## Fatty acid biosynthesis, initiation (module M00082, complete in this genome)
1) Acetyl-CoA <=> Malonyl-CoA. ATP + Acetyl-CoA + HCO3- <=> ADP + Orthophosphate + Malonyl-CoA (R00742, EC 6.4.1.2). Catalysed by acetyl-CoA carboxylase / biotin carboxylase 2: acacb (104921250); acetyl-CoA carboxylase / biotin carboxylase 1: acaca (104934446).
2) Malonyl-CoA => Malonyl-[acyl-carrier protein]. Malonyl-CoA + Acyl-carrier protein <=> CoA + Malonyl-[acyl-carrier protein] (R01626, EC 2.3.1.39, 2.3.1.85). Catalysed by [acyl-carrier-protein] S-malonyltransferase: mcat (109142238); fatty acid synthase, animal type: fasn.
3) From the substrate of step 1: Acetyl-CoA => Acetyl-[acyl-carrier protein]. Acetyl-CoA + Acyl-carrier protein <=> CoA + Acetyl-[acyl-carrier protein] (R01624, EC 2.3.1.85). Catalysed by fatty acid synthase, animal type: fasn.
4) Acetyl-[acyl-carrier protein] + Malonyl-[acyl-carrier protein] => Acetoacetyl-[acp]. Reaction R04355 (fasn, oxsm), as in step 1 of module M00083.

## Further reactions
Hexadecanoic acid => Palmitoyl-CoA. ATP + Hexadecanoic acid + CoA <=> AMP + Palmitoyl-CoA + Diphosphate (R01280, EC 6.2.1.3). Catalysed by long-chain-fatty-acid---CoA ligase: acsl3b (104919210), acsl6 (104921040), acsl4a (104922414), 104928230, acsl1a (104930196), acsl2 (104931160), acsl5 (104933158), acsl3a (104934361); long-chain-fatty-acid---CoA ligase: acsbg1 (104917884), 104918995, 104918996, acsbg2 (104921824).
Acyl-[acyl-carrier protein] + Malonyl-[acyl-carrier protein] => 3-Oxoacyl-[acyl-carrier protein]. Acyl-[acyl-carrier protein] + Malonyl-[acyl-carrier protein] <=> 3-Oxoacyl-[acyl-carrier protein] + CO2 + Acyl-carrier protein (R02768, EC 2.3.1.179). Catalysed by 3-oxoacyl-[acyl-carrier-protein] synthase II: oxsm.
3-Oxoacyl-[acyl-carrier protein] <=> (3R)-3-Hydroxyacyl-[acyl-carrier protein]. (3R)-3-Hydroxyacyl-[acyl-carrier protein] + NADP+ <=> 3-Oxoacyl-[acyl-carrier protein] + NADPH + H+ (R02767, EC 1.1.1.-). Catalysed by carbonyl reductase 4 / 3-oxoacyl-[acyl-carrier protein] reductase beta subunit: cbr4.
(3R)-3-Hydroxyacyl-[acyl-carrier protein] <=> trans-2,3-Dehydroacyl-[acyl-carrier protein]. (3R)-3-Hydroxyacyl-[acyl-carrier protein] <=> trans-2,3-Dehydroacyl-[acyl-carrier protein] + H2O (R10208, EC 4.2.1.-). Catalysed by 3-hydroxyacyl-thioester dehydratase, animal type: rpp14.
trans-2,3-Dehydroacyl-[acyl-carrier protein] <=> Acyl-[acyl-carrier protein]. Acyl-[acyl-carrier protein] + NADP+ <=> trans-2,3-Dehydroacyl-[acyl-carrier protein] + NADPH + H+ (R01404, EC 1.3.1.-). Catalysed by fatty acid synthase, animal type: fasn; mitochondrial enoyl-[acyl-carrier protein] reductase / trans-2-enoyl-CoA reductase: mecr.
Hexadecanoyl-[acp] + Malonyl-[acyl-carrier protein] => 3-Oxostearoyl-[acp]. Hexadecanoyl-[acp] + Malonyl-[acyl-carrier protein] <=> 3-Oxostearoyl-[acp] + Acyl-carrier protein + CO2 (R07762, EC 2.3.1.179). Catalysed by 3-oxoacyl-[acyl-carrier-protein] synthase II: oxsm.
Octanoyl-[acp] => Octanoic acid. Octanoyl-[acp] + H2O <=> Acyl-carrier protein + Octanoic acid (R08157, EC 3.1.2.21). Catalysed by medium-chain acyl-[acyl-carrier-protein] hydrolase: olah (104928057).
Decanoyl-[acp] => Decanoic acid. Decanoyl-[acp] + H2O <=> Acyl-carrier protein + Decanoic acid (R08158, EC 3.1.2.21). Catalysed by medium-chain acyl-[acyl-carrier-protein] hydrolase: olah.
Dodecanoyl-[acyl-carrier protein] => Dodecanoic acid. Dodecanoyl-[acyl-carrier protein] + H2O <=> Acyl-carrier protein + Dodecanoic acid (R04014, EC 3.1.2.21). Catalysed by medium-chain acyl-[acyl-carrier-protein] hydrolase: olah.
Tetradecanoyl-[acp] => Tetradecanoic acid. Tetradecanoyl-[acp] + H2O <=> Acyl-carrier protein + Tetradecanoic acid (R08159, EC 3.1.2.14). Catalysed by fatty acid synthase, animal type: fasn.
Hexadecanoyl-[acp] => Hexadecanoic acid. Hexadecanoyl-[acp] + H2O <=> Acyl-carrier protein + Hexadecanoic acid (R01706, EC 2.3.1.85). Catalysed by fatty acid synthase, animal type: fasn.
Malonyl-CoA + Acetyl-CoA => Long-chain fatty acid. Acetyl-CoA + n Malonyl-CoA + 2n NADPH + 2n H+ <=> Long-chain fatty acid + n CO2 + 2n NADP+ + (n+1) CoA + n H2O (R05188, EC 2.3.1.85). Catalysed by fatty acid synthase, animal type: fasn.
Long-chain fatty acid => Long-chain acyl-CoA. ATP + Long-chain fatty acid + CoA <=> AMP + Diphosphate + Long-chain acyl-CoA (R00390, EC 6.2.1.3). Catalysed by long-chain-fatty-acid---CoA ligase: acsl3b, acsl6, acsl4a, 104928230, acsl1a, acsl2, acsl5, acsl3a; long-chain-fatty-acid---CoA ligase: acsbg1, 104918995, 104918996, acsbg2.
Malonate => Malonyl-CoA. ATP + Malonate + CoA <=> AMP + Diphosphate + Malonyl-CoA (R12300, EC 6.2.1.76, 6.2.1.-). Catalysed by malonyl-CoA/methylmalonyl-CoA synthetase: acsf3 (104922786).
Long-chain acyl-[acyl-carrier protein] => Long-chain fatty acid. Long-chain acyl-[acyl-carrier protein] + H2O <=> Acyl-carrier protein + Long-chain fatty acid (R12329, EC 3.1.2.21). Catalysed by medium-chain acyl-[acyl-carrier-protein] hydrolase: olah.

## Other genes on the map
hsd17b8 (104933390): estradiol 17-beta-dehydrogenase 8 [K13370; EC 1.1.1.62, 1.1.1.239]

## Modules complete in this genome
beta-Oxidation, acyl-CoA synthesis (M00086)
Fatty acid biosynthesis, initiation (M00082)
Fatty acid biosynthesis, elongation (M00083)
Fatty acid biosynthesis in mitochondria, animals (M00873)
